A KEGG organism pathway
Organism: Helicobacter typhlonius (Prokaryotes > Bacteria > Campylobacterota > Helicobacter)
Genes are placed on KEGG's reference pathway by orthology. The organism may not use every step.

[Reaction sequence 1 (genes listed for only part of it)]
1) Pyruvate => (R)-2-Methylmalate. Reaction R07399. No gene is listed for this step.
2) (R)-2-Methylmalate <=> 2-Methylmaleate. (R)-2-Methylmalate <=> 2-Methylmaleate + H2O (R03896, EC 4.2.1.35). Catalysed by 3-isopropylmalate/(R)-2-methylmalate dehydratase large subunit: BN2458_PEG2113; 3-isopropylmalate/(R)-2-methylmalate dehydratase small subunit: BN2458_PEG2109.
3) 2-Methylmaleate <=> D-erythro-3-Methylmalate. 2-Methylmaleate + H2O <=> D-erythro-3-Methylmalate (R03898, EC 4.2.1.35). Catalysed by 3-isopropylmalate/(R)-2-methylmalate dehydratase large subunit: BN2458_PEG2113; 3-isopropylmalate/(R)-2-methylmalate dehydratase small subunit: BN2458_PEG2109.
4) D-erythro-3-Methylmalate <=> 2-Oxobutanoate. 2-Oxobutanoate + CO2 + NADH + H+ <=> D-erythro-3-Methylmalate + NAD+ (R00994, EC 1.1.1.85). Catalysed by 3-isopropylmalate dehydrogenase: BN2458_PEG2108.

[Further reactions]
  Pyruvate => (S)-2-Acetolactate. (S)-2-Acetolactate + CO2 <=> 2 Pyruvate (R00226, EC 2.2.1.6). Catalysed by acetolactate synthase I/II/III large subunit: BN2458_PEG1796; acetolactate synthase I/III small subunit: BN2458_PEG1795.

The pathway described above: C5-Branched dibasic acid metabolism - Helicobacter typhlonius
KEGG pathway hty00660
Class: Metabolism > Carbohydrate metabolism
